One subsystem of AGORA2 Lascolabacillus massiliensis DSM 100190, a genome-scale metabolic model of Lascolabacillus massiliensis DSM 100190, version 2.01: 11 reactions and 7 genes.
Reactions are grouped by the subsystem they have in other AGORA2 strains.

1. 3-methyl-2-oxobutanoate hydroxymethyltransferase, EC 2.1.2.11
   3-methyl-2-oxobutanoate + H2O + 5,10-Methylenetetrahydrofolate => 2-Dehydropantoate + 5,6,7,8-Tetrahydrofolate  (cytoplasm)
   Genes: BN1354_RS04185
   MetaNetX MNXR3626

2. pantothenate synthase, EC 6.3.2.1
   beta-alanine + ATP + (R)-Pantoate => AMP + H+ + (R)-Pantothenate + Diphosphate  (cytoplasm)
   Genes: BN1354_RS00260
   MetaNetX MNXR4088

3. Pantothenate Kinase, EC 2.7.1.33
   ATP + (R)-Pantothenate => D-4-Phosphopantothenate + ADP + H+  (cytoplasm)
   Genes: BN1354_RS01255
   Rhea 16376; KEGG R03018; MetaNetX MNXR103050

4. Phosphopantothenate-Cysteine Ligase, EC 6.3.2.-, 6.3.2.5
   D-4-Phosphopantothenate + ATP + L-cysteine => N-((R)-4-Phosphopantothenoyl)-L-cysteine + AMP + H+ + Diphosphate  (cytoplasm)
   Genes: BN1354_RS05500
   Rhea 25159; KEGG R04230; MetaNetX MNXR103120

5. Phosphopantothenoylcysteine Decarboxylase, EC 4.1.1.36
   N-((R)-4-Phosphopantothenoyl)-L-cysteine + H+ => CO2 + Pantetheine 4-phosphate  (cytoplasm)
   Genes: BN1354_RS05500
   Rhea 16796; KEGG R03269; MetaNetX MNXR103098

6. Phosphopantetheine Adenylyltransferase (Ec 2.7.7.3)
   ATP + H+ + Pantetheine 4-phosphate => Dephospho-CoA + Diphosphate  (cytoplasm)
   Genes: BN1354_RS10775
   MetaNetX MNXR4514

7. Dephospho Coenzyme A Kinase, EC 2.7.1.24
   ATP + Dephospho-CoA => ADP + CoA + H+  (cytoplasm)
   Genes: BN1354_RS11530
   Rhea 18248; KEGG R00130; MetaNetX MNXR97762

8. ATP:Pantothenate 4-Phosphotransferase, EC 2.7.1.33
   ATP + pantetheine <=> ADP + H+ + Pantetheine 4-phosphate  (cytoplasm)
   Genes: BN1354_RS01255
   MetaNetX MNXR5843

9. (R)-4-Phosphopantothenate:L-Cysteine Ligase Ec:6.3.2.5
   D-4-Phosphopantothenate + CTP + L-cysteine => N-((R)-4-Phosphopantothenoyl)-L-cysteine + CMP + H+ + Diphosphate  (cytoplasm)
   Genes: BN1354_RS05500
   MetaNetX MNXR4400

10. acyl-carrier protein synthase, EC 2.7.8.7
   apoprotein + CoA => acyl carrier protein + H+ + adenosine 3,5-bismonophosphate(4-)  (cytoplasm)
   MetaNetX MNXR81542

11. [acyl-carrier-protein] phosphodiesterase, EC 3.1.4.14
   acyl carrier protein + H2O => apoprotein + H+ + Pantetheine 4-phosphate  (cytoplasm)
   Genes: BN1354_RS10705
   MetaNetX MNXR81549

Subsystem: CoA synthesis